Organism: Triticum aestivum
Source: MapMan bin assignment (PLAZA 5.0)

Genes assigned to this bin (7):
LOC123119801 LOC123162909 LOC123102619 TraesCS7A03G0843700 LOC123110803 LOC123163741 LOC123101972

MapMan bin: Protein biosynthesis > organelle machinery > translation elongation > elongation factor (EF-Ts)
Identifier: 17.7.4.2
Parent bin: Protein biosynthesis > organelle machinery > translation elongation
